Glycolate biosynthesis in [Pasteurella] mairii

Class: Organic acid metabolism. Proteins placed by automatic annotation (unreviewed entries).

Sub-pathway: glycolate from 2-phosphoglycolate
Step 1 of 1: phosphoglycolate phosphatase (EC 3.1.3.18). Genes: gph (NCTC10699_00285, A0A379B2P2)
  2-phosphoglycolate + H2O = glycolate + phosphate [RHEA:14369]
